Glycerol degradation via glycerol kinase pathway in Roseospira visakhapatnamensis

Class: Polyol metabolism. Proteins placed by automatic annotation (unreviewed entries).

Sub-pathway: sn-glycerol 3-phosphate from glycerol
Step 1 of 1: glycerol kinase (EC 2.7.1.30). Genes: glpK (GGD89_001764, A0A7W6W9H6)
  glycerol + ATP = sn-glycerol 3-phosphate + ADP + H(+) [RHEA:21644]
